Organism: Methylophaga lonarensis MPL. Proteins placed by automatic annotation (unreviewed entries).

Sub-pathway: isopentenyl diphosphate from 1-deoxy-D-xylulose 5-phosphate
Step 1 of 6: 1-deoxy-D-xylulose-5-phosphate reductoisomerase (EC 1.1.1.267). Genes: dxr (MPL1_01403, M7PUJ0)
  2-C-methyl-D-erythritol 4-phosphate + NADP(+) = 1-deoxy-D-xylulose 5-phosphate + NADPH + H(+) [RHEA:13717]
Step 2 of 6: 2-C-methyl-D-erythritol 4-phosphate cytidylyltransferase (EC 2.7.7.60). Genes: ispD (MPL1_10172, M7NZ25)
  2-C-methyl-D-erythritol 4-phosphate + CTP + H(+) = 4-CDP-2-C-methyl-D-erythritol + diphosphate [RHEA:13429]
Step 3 of 6: 4-(cytidine 5'-diphospho)-2-C-methyl-D-erythritol kinase (EC 2.7.1.148). Genes: ispE (MPL1_11995, M7NY25)
  4-CDP-2-C-methyl-D-erythritol + ATP = 4-CDP-2-C-methyl-D-erythritol 2-phosphate + ADP + H(+) [RHEA:18437]
Step 4 of 6: 2-C-methyl-D-erythritol 2,4-cyclodiphosphate synthase (EC 4.6.1.12). Genes: ispF (MPL1_10177, M7NZ08)
  4-CDP-2-C-methyl-D-erythritol 2-phosphate = 2-C-methyl-D-erythritol 2,4-cyclic diphosphate + CMP [RHEA:23864]
Step 6 of 6: 4-hydroxy-3-methylbut-2-enyl diphosphate reductase (EC 1.17.7.4). Genes: ispH (MPL1_09035, M7NVA9)
  dimethylallyl diphosphate + 2 oxidized [2Fe-2S]-[ferredoxin] + H2O = (2E)-4-hydroxy-3-methylbut-2-enyl diphosphate + 2 reduced [2Fe-2S]-[ferredoxin] + 2 H(+) [RHEA:24825]
  isopentenyl diphosphate + 2 oxidized [2Fe-2S]-[ferredoxin] + H2O = (2E)-4-hydroxy-3-methylbut-2-enyl diphosphate + 2 reduced [2Fe-2S]-[ferredoxin] + 2 H(+) [RHEA:24488]

Pathway: isopentenyl diphosphate biosynthesis via DXP pathway (isoprenoid biosynthesis) in Methylophaga lonarensis MPL.
